Protein biosynthesis > organelle machinery > plastidial ribosome > large ribosomal subunit proteome > component psRPL31
Eragrostis curvula, MapMan bin assignment (PLAZA 5.0)

Identifier: 17.7.2.1.26
Parent bin: Protein biosynthesis > organelle machinery > plastidial ribosome > large ribosomal subunit proteome

Genes assigned to this bin (1):
- EJB05_51959
